MapMan bin: Solute transport > carrier-mediated transport > MFS superfamily > SP family > monosaccharide transporter (AZT)
Species: Brassica rapa
Database: MapMan bin assignment (PLAZA 5.0)
Identifier: 24.2.2.1.4
Parent bin: Solute transport > carrier-mediated transport > MFS superfamily > SP family

Genes assigned to this bin (5):
- BraA01t00310Z
- BraA01t02249Z
- BraA06t24792Z
- BraA08t34856Z
- BraA09t39925Z
